A KEGG organism pathway
Organism: Mycolicibacterium sarraceniae (Prokaryotes > Bacteria > Actinomycetota > Mycolicibacterium)
Derived from the reference map by orthology, which does not show that the pathway is active here.

Genes:
  MSAR_r00010: 16S ribosomal RNA [K01977]
  MSAR_r00040: 16S ribosomal RNA [K01977]
  MSAR_r00020: 23S ribosomal RNA [K01980]
  MSAR_r00050: 23S ribosomal RNA [K01980]
  MSAR_r00030: 5S ribosomal RNA [K01985]
  MSAR_r00060: 5S ribosomal RNA [K01985]
  rpsA (MSAR_42740): 30S ribosomal protein S1 [K02945]
  rpsB (MSAR_31640): 30S ribosomal protein S2 [K02967]
  rpsC (MSAR_25740): 30S ribosomal protein S3 [K02982]
  rpsD (MSAR_06450): 30S ribosomal protein S4 [K02986]
  MSAR_25870: hypothetical protein [K02988]
  rpsF (MSAR_15300): 30S ribosomal protein S6 [K02990]
  rpsG (MSAR_25420): 30S ribosomal protein S7 [K02992]
  rpsH (MSAR_25840): 30S ribosomal protein S8 [K02994]
  rpsI (MSAR_06250): 30S ribosomal protein S9 [K02996]
  rpsJ (MSAR_25670): 30S ribosomal protein S10 [K02946]
  rpsK (MSAR_06460): 30S ribosomal protein S11 [K02948]
  rpsL (MSAR_25410): 30S ribosomal protein S12 [K02950]
  rpsM (MSAR_06470): 30S ribosomal protein S13 [K02952]
  rpsZ (MSAR_25830): 30S ribosomal protein S14 type Z [K02954]
  rpsN (MSAR_37120): 30S ribosomal protein S14 [K02954]
  rpsO (MSAR_32620): 30S ribosomal protein S15 [K02956]
  MSAR_31420: hypothetical protein [K02959]
  rpsQ (MSAR_25770): 30S ribosomal protein S17 [K02961]
  rpsR2_1 (MSAR_15280): 30S ribosomal protein S18 2 [K02963]
  rpsR2_2 (MSAR_37130): 30S ribosomal protein S18 2 [K02963]
  rpsS (MSAR_25720): 30S ribosomal protein S19 [K02965]
  rpsT (MSAR_46170): 30S ribosomal protein S20 [K02968]
  rplA (MSAR_24570): 50S ribosomal protein L1 [K02863]
  rplB (MSAR_25710): 50S ribosomal protein L2 [K02886]
  rplC (MSAR_25680): 50S ribosomal protein L3 [K02906]
  rplD (MSAR_25690): 50S ribosomal protein L4 [K02926]
  rplE (MSAR_25820): 50S ribosomal protein L5 [K02931]
  rplF (MSAR_25850): 50S ribosomal protein L6 [K02933]
  rplI (MSAR_15270): 50S ribosomal protein L9 [K02939]
  rplJ (MSAR_25210): 50S ribosomal protein L10 [K02864]
  rplK (MSAR_24560): 50S ribosomal protein L11 [K02867]
  rplL (MSAR_25220): 50S ribosomal protein L7/L12 [K02935]
  rplM (MSAR_06260): 50S ribosomal protein L13 [K02871]
  rplN (MSAR_25800): 50S ribosomal protein L14 [K02874]
  rplO (MSAR_25890): 50S ribosomal protein L15 [K02876]
  rplP (MSAR_25750): 50S ribosomal protein L16 [K02878]
  MSAR_06430: hypothetical protein [K02879]
  rplR (MSAR_25860): 50S ribosomal protein L18 [K02881]
  rplS (MSAR_31480): 50S ribosomal protein L19 [K02884]
  rplT (MSAR_37540): 50S ribosomal protein L20 [K02887]
  rplU (MSAR_46440): 50S ribosomal protein L21 [K02888]
  rplV (MSAR_25730): 50S ribosomal protein L22 [K02890]
  rplW (MSAR_25700): 50S ribosomal protein L23 [K02892]
  rplX (MSAR_25810): 50S ribosomal protein L24 [K02895]
  rplY (MSAR_06800): 50S ribosomal protein L25 [K02897]
  rpmA (MSAR_46430): 50S ribosomal protein L27 [K02899]
  rpmB2 (MSAR_37100): 50S ribosomal protein L28-2 [K02902]
  MSAR_48510: 50S ribosomal protein L28 [K02902]
  rpmC (MSAR_25760): 50S ribosomal protein L29 [K02904]
  rpmD (MSAR_25880): 50S ribosomal protein L30 [K02907]
  rpmE_1 (MSAR_29830): 50S ribosomal protein L31 [K02909]
  rpmE_2 (MSAR_37080): 50S ribosomal protein L31 [K02909]
  rpmF (MSAR_07480): 50S ribosomal protein L32 [K02911]
  rpmG1_1 (MSAR_24510): 50S ribosomal protein L33 1 [K02913]
  rpmG1_2 (MSAR_37110): 50S ribosomal protein L33 1 [K02913]
  rpmH (MSAR_15720): 50S ribosomal protein L34 [K02914]
  rpmI (MSAR_37530): 50S ribosomal protein L35 [K02916]

The pathway described above: Ribosome - Mycolicibacterium sarraceniae
KEGG pathway msar03010
Class: Genetic Information Processing > Translation
